Aromatic Acid Breakdown in Erwinia teleogrylli SCU B244
Subsystem of EMBL GEMs Erwinia teleogrylli SCU B244, a genome-scale metabolic model of Erwinia teleogrylli SCU B244. It holds 3 reactions and 13 genes.
The model file names no subsystems; reactions are grouped by the subsystem or pathway that their identifiers have in BiGG, VMH, KEGG or MetaCyc, so a group may be only a fragment of its pathway.

1. HPA permease (3HOXPACt2pp)
   H+ [periplasm] + 3 Hydroxyphenylacetic acid [periplasm] → H+ [cytosol] + 3 Hydroxyphenylacetic acid [cytosol]
   Genes: WP_058910032.1 or WP_058910047.1 or WP_058910468.1

2. HPA monooxygenase (3HPAOX), EC 1.14.14.9
   H+ + NADH + O2 + 3 Hydroxyphenylacetic acid → H2O + NAD+ + 3-4-Dihydroxyphenylacetate  (cytosol)
   Genes: (WP_058910460.1 and WP_082683146.1) or (WP_058914362.1 and WP_058914363.1)

3. Phenylacetic acid transport via outer membrane porin (PACt1)
   Phenylacetic acid [extracellular space] ⇌ Phenylacetic acid [periplasm]
   Genes: WP_058909893.1 or WP_058910014.1 or WP_058911219.1 or WP_058911507.1 or WP_058912000.1 or WP_058912819.1